Organism: Epilithonimonas vandammei. Proteins placed by automatic annotation (unreviewed entries).

Sub-pathway: IMP from 5-formamido-1-(5-phospho-D-ribosyl)imidazole-4-carboxamide
Step 1 of 1: IMP cyclohydrolase (EC 3.5.4.10); phosphoribosylaminoimidazolecarboxamide formyltransferase (EC 2.1.2.3). Genes: purH (EIB74_08670, A0A3G8Y3W4)
  IMP + H2O = 5-formamido-1-(5-phospho-D-ribosyl)imidazole-4-carboxamide [RHEA:18445]
  (6R)-10-formyltetrahydrofolate + 5-amino-1-(5-phospho-beta-D-ribosyl)imidazole-4-carboxamide = 5-formamido-1-(5-phospho-D-ribosyl)imidazole-4-carboxamide + (6S)-5,6,7,8-tetrahydrofolate [RHEA:22192]

Sub-pathway: N(1)-(5-phospho-D-ribosyl)glycinamide from 5-phospho-alpha-D-ribose 1-diphosphate
Step 1 of 2: amidophosphoribosyltransferase (EC 2.4.2.14). Genes: purF (EIB74_10780, A0A3G8Y4Y6)
  5-phospho-beta-D-ribosylamine + L-glutamate + diphosphate = 5-phospho-alpha-D-ribose 1-diphosphate + L-glutamine + H2O [RHEA:14905]
Step 2 of 2: phosphoribosylamine--glycine ligase (EC 6.3.4.13). Genes: purD (EIB74_13070, A0A3G8YHL1)
  5-phospho-beta-D-ribosylamine + glycine + ATP = N(1)-(5-phospho-beta-D-ribosyl)glycinamide + ADP + phosphate + H(+) [RHEA:17453]

Sub-pathway: N(2)-formyl-N(1)-(5-phospho-D-ribosyl)glycinamide from N(1)-(5-phospho-D-ribosyl)glycinamide (10-formyl THF route)
Step 1 of 1: phosphoribosylglycinamide formyltransferase 1 (EC 2.1.2.2). Genes: purN (EIB74_08665, A0A3G8Y7D8)
  N(1)-(5-phospho-beta-D-ribosyl)glycinamide + (6R)-10-formyltetrahydrofolate = N(2)-formyl-N(1)-(5-phospho-beta-D-ribosyl)glycinamide + (6S)-5,6,7,8-tetrahydrofolate + H(+) [RHEA:15053]

Sub-pathway: 5-amino-1-(5-phospho-D-ribosyl)imidazole from N(2)-formyl-N(1)-(5-phospho-D-ribosyl)glycinamide
Step 2 of 2: phosphoribosylformylglycinamidine cyclo-ligase (EC 6.3.3.1). Genes: purM (EIB74_08660, A0A3G8YGF6)
  2-formamido-N(1)-(5-O-phospho-beta-D-ribosyl)acetamidine + ATP = 5-amino-1-(5-phospho-beta-D-ribosyl)imidazole + ADP + phosphate + H(+) [RHEA:23032]

Sub-pathway: 5-amino-1-(5-phospho-D-ribosyl)imidazole-4-carboxylate from 5-amino-1-(5-phospho-D-ribosyl)imidazole (N5-CAIR route)
Step 1 of 2: 5-(carboxyamino)imidazole ribonucleotide synthase (EC 6.3.4.18). Genes: purK (EIB74_07405, A0A3G8YFS9)
  5-amino-1-(5-phospho-beta-D-ribosyl)imidazole + hydrogencarbonate + ATP = 5-carboxyamino-1-(5-phospho-D-ribosyl)imidazole + ADP + phosphate + 2 H(+) [RHEA:19317]
Step 2 of 2: 5-(carboxyamino)imidazole ribonucleotide mutase (EC 5.4.99.18). Genes: purE (EIB74_07420, A0A3G8Y3B6)
  5-carboxyamino-1-(5-phospho-D-ribosyl)imidazole + H(+) = 5-amino-1-(5-phospho-D-ribosyl)imidazole-4-carboxylate [RHEA:13193]

Sub-pathway: 5-amino-1-(5-phospho-D-ribosyl)imidazole-4-carboxamide from 5-amino-1-(5-phospho-D-ribosyl)imidazole-4-carboxylate
Step 1 of 2: phosphoribosylaminoimidazolesuccinocarboxamide synthase (EC 6.3.2.6). Genes: purC (EIB74_10785, A0A3G8Y517)
  5-amino-1-(5-phospho-D-ribosyl)imidazole-4-carboxylate + L-aspartate + ATP = (2S)-2-[5-amino-1-(5-phospho-beta-D-ribosyl)imidazole-4-carboxamido]succinate + ADP + phosphate + 2 H(+) [RHEA:22628]
Step 2 of 2: adenylosuccinate lyase (EC 4.3.2.2). Genes: EIB74_09420 (A0A3G8Y4D5)
  N(6)-(1,2-dicarboxyethyl)-AMP = fumarate + AMP [RHEA:16853]
  (2S)-2-[5-amino-1-(5-phospho-beta-D-ribosyl)imidazole-4-carboxamido]succinate = 5-amino-1-(5-phospho-beta-D-ribosyl)imidazole-4-carboxamide + fumarate [RHEA:23920]

Sub-pathway: formate from 10-formyl-5,6,7,8-tetrahydrofolate
Step 1 of 1: formyltetrahydrofolate deformylase (EC 3.5.1.10). Genes: purU (EIB74_09220, A0A3G8YFP4)
  (6R)-10-formyltetrahydrofolate + H2O = (6S)-5,6,7,8-tetrahydrofolate + formate + H(+) [RHEA:19833]

Pathway: IMP biosynthesis via de novo pathway (purine metabolism) in Epilithonimonas vandammei.
